One subsystem of Gut microbiome atlas model msp_1482, a genome-scale metabolic model of unclassified Bacteroides (metagenomic species pangenome msp_1482): 13 reactions.
The model file names no subsystems; reactions are grouped by the subsystem or pathway that their identifiers have in BiGG, VMH, KEGG or MetaCyc, so a group may be only a fragment of its pathway.

1. UDPglucose 4-epimerase, EC 5.1.3.2
   UDP-glucose <=> UDP-galactose  (cytosol)

2. UDP-D-galactopyranose furanomutase, EC 5.4.99.9
   UDP-galactose <=> UDP-D-galacto-1,4-furanose  (cytosol)

3. Galactosylglycerol galactohydrolase, EC 3.2.1.22
   H2O + Galactosylglycerol => Glycerol + Galactose  (cytosol)

4. ATP:D-galactose 1-phosphotransferase, EC 2.7.1.6
   ATP + Galactose => ADP + D-Galactose 1-phosphate  (cytosol)

5. 1-alpha-D-Galactosyl-myo-inositol galactohydrolase, EC 3.2.1.22
   H2O + Galactinol => Galactose + L-Inositol  (cytosol)

6. Epimelibiose galactohydrolase, EC 3.2.1.22
   H2O + Epimelibiose => Galactose + D-Mannose  (cytosol)

7. Melibiitol galactohydrolase, EC 3.2.1.22
   H2O + Melibiitol => Galactose + Sorbitol  (cytosol)

8. ATP:D-tagatose-6-phosphate 1-phosphotransferase, EC 2.7.1.11, 2.7.1.144, 2.7.1.145, 2.7.1.56
   ATP + D-Tagatose 6-phosphate => ADP + D-Tagatose 1,6-biphosphate  (cytosol)

9. a-galactosidase (stachyose), EC 3.2.1.22
   H2O + Stachyose => Galactose + Melitose  (cytosol)

10. Raffinose galactohydrolase, EC 3.2.1.22
   H2O + Melitose => Sucrose + Galactose  (cytosol)

11. alpha-D-Glucoside glucohydrolase, EC 3.2.1.20, 3.2.1.26, 3.2.1.48
   H2O + Sucrose => D-Glucose + D-Fructose  (cytosol)

12. rxn03838, EC 3.2.1.22
   H2O + Manninotriose => Galactose + Melibiose  (cytosol)

13. alpha-D-Glucoside glucohydrolase, EC 3.2.1.20, 3.2.1.22
   H2O + Melibiose => D-Glucose + Galactose  (cytosol)

Subsystem: Galactose metabolism